Organism: Aerococcus suis. Proteins placed by automatic annotation (unreviewed entries).

Sub-pathway: (S)-dihydroorotate from bicarbonate
Step 2 of 3: aspartate carbamoyltransferase (EC 2.1.3.2). Genes: pyrB (SAMN04487984_0155, A0A1W1Y3G3)
  carbamoyl phosphate + L-aspartate = N-carbamoyl-L-aspartate + phosphate + H(+) [RHEA:20013]

Sub-pathway: UMP from orotate
Step 1 of 2: orotate phosphoribosyltransferase (EC 2.4.2.10). Genes: pyrE (SAMN04487984_0524, A0A1W1YB24)
  orotidine 5'-phosphate + diphosphate = orotate + 5-phospho-alpha-D-ribose 1-diphosphate [RHEA:10380]
Step 2 of 2: orotidine-5'-phosphate decarboxylase (EC 4.1.1.23). Genes: pyrF (SAMN04487984_0525, A0A1W1YB60)
  orotidine 5'-phosphate + H(+) = UMP + CO2 [RHEA:11596]

Not placed at a step:
Member: dihydroorotate oxidase (fumarate) (EC 1.3.98.1). Genes: SAMN04487984_0158 (A0A1W1Y2E9)
  (S)-dihydroorotate + fumarate = orotate + succinate [RHEA:30059]

Pathway: UMP biosynthesis via de novo pathway (pyrimidine metabolism) in Aerococcus suis.
